# Ascorbate and aldarate metabolism - Bordetella pertussis 137
KEGG pathway bpeu00053
Organism: Bordetella pertussis 137 (Prokaryotes > Bacteria > Betaproteobacteria > Bordetella)
The steps and any description are KEGG's general ones. This genome's genes are matched to them by orthology.
Class: Metabolism > Carbohydrate metabolism

Reactions:
* UDP-glucose => UDP-glucuronate. UDP-glucose + H2O + 2 NAD+ <=> UDP-glucuronate + 2 NADH + 2 H+ (R00286, EC 1.1.1.22). Catalysed by UDPglucose 6-dehydrogenase: rkpK (Q425_1650).
* D-Glucuronolactone <=> D-Glucarate. D-Glucuronolactone + NAD+ + 2 H2O <=> D-Glucarate + NADH + H+ (R02957, EC 1.2.1.3). Catalysed by aldehyde dehydrogenase (NAD+): Q425_38620.
* 2,5-Dioxopentanoate <=> 2-Oxoglutarate. 2,5-Dioxopentanoate + NADP+ + H2O <=> 2-Oxoglutarate + NADPH + H+ (R00264, EC 1.2.1.3). Catalysed by aldehyde dehydrogenase (NAD+): Q425_38620.
* 5-Dehydro-4-deoxy-D-glucarate <=> 2-Hydroxy-3-oxopropanoate + Pyruvate. 5-Dehydro-4-deoxy-D-glucarate <=> Pyruvate + 2-Hydroxy-3-oxopropanoate (R02754, EC 4.1.2.20). Catalysed by 2-dehydro-3-deoxyglucarate aldolase: Q425_26020.
* 2-Hydroxy-3-oxopropanoate + Pyruvate <=> 2-Dehydro-3-deoxy-D-glucarate (R03277, EC 4.1.2.20). Catalysed by 2-dehydro-3-deoxyglucarate aldolase: Q425_26020.
